EMBL GEMs Lysinibacillus manganicus DSM 26584: Transport, Outer Membrane
Organism: Lysinibacillus manganicus DSM 26584
13 reactions and 1 gene.
The model file names no subsystems; reactions are grouped by the subsystem or pathway that their identifiers have in BiGG, VMH, KEGG or MetaCyc, so a group may be only a fragment of its pathway.

- 2-Dehydro-D-gluconate [extracellular space] <=> 2-Dehydro-D-gluconate [periplasm]. Ketogluconate transport via diffusion  extracellular to periplasm, no gene assigned.
- 3-Methylbutanoic acid [extracellular space] <=> 3-Methylbutanoic acid [periplasm]. 3-methylbutanoic acid transport via diffusion (extracellular to periplasm), encoded by WP_036188794.1.
- Adenosine [extracellular space] <=> Adenosine [periplasm]. Adenosine transport via diffusion (extracellular to periplasm), no gene assigned.
- Butanol [extracellular space] <=> Butanol [periplasm]. Butanol transport via diffusion (extracellular to periplasm), encoded by WP_036188794.1.
- Benzoate [extracellular space] <=> Benzoate [periplasm]. Benzoate transport via diffusion (extracellular to periplasm), encoded by WP_036188794.1.
- Fe-enterobactin [extracellular space] + H+ [periplasm] => H+ [cytosol] + Fe-enterobactin [periplasm]. Fe-enterobactin transport via ton system (extracellular), no gene assigned.
- Guanine [extracellular space] <=> Guanine [periplasm]. Guanine transport via diffusion (extracellular to periplasm), encoded by WP_036188794.1.
- 4-Hydroxyphenylacetate [extracellular space] <=> 4-Hydroxyphenylacetate [periplasm]. 4-hydroxyphenylacetate transport via diffusion (extracellular to periplasm), no gene assigned.
- Oxalate [extracellular space] <=> Oxalate [periplasm]. Oxalate:Formate antiporter (extracellular to periplasm), encoded by WP_036188794.1.
- H+ [periplasm] + Salmochelin-S4-Fe-III [extracellular space] => H+ [cytosol] + Salmochelin-S4-Fe-III [periplasm]. Salmochelin S4 Fe III transport via ton system extracellular, no gene assigned.
- Toluene [extracellular space] <=> Toluene [periplasm]. Toluene  outer membrane porin transport, encoded by WP_036188794.1.
- Tetradecanoate (n-C14:0) [extracellular space] => Tetradecanoate (n-C14:0) [periplasm]. Tetradecanoate transport via facilitated irreversible diffusion (extracellular to periplasm), no gene assigned.
- Uridine [extracellular space] <=> Uridine [periplasm]. Uridine transport via diffusion (extracellular to periplasm), no gene assigned.